Siroheme biosynthesis in Fulvimarina pelagi HTCC2506

Class: Porphyrin-containing compound metabolism. Proteins placed by automatic annotation (unreviewed entries).

Sub-pathway: sirohydrochlorin from precorrin-2
Step 1 of 1: precorrin-2 dehydrogenase (EC 1.3.1.76). Genes: FP2506_12449 (Q0G1K6)
  precorrin-2 + NAD(+) = sirohydrochlorin + NADH + 2 H(+) [RHEA:15613]
